Pathway: Teichoic acid biosynthesis - Staphylococcus epidermidis RP62A (MRSE)
KEGG pathway ser00552
Organism: Staphylococcus epidermidis RP62A (MRSE) (Prokaryotes > Bacteria > Bacilli > Staphylococcus)
The steps and any description are KEGG's general ones. This genome's genes are matched to them by orthology.
Class: Metabolism > Glycan biosynthesis and metabolism

[Reactions]
di-trans,poly-cis-Undecaprenyl diphosphate => di-trans,poly-cis-Undecaprenyl phosphate. di-trans,poly-cis-Undecaprenyl diphosphate + H2O <=> di-trans,poly-cis-Undecaprenyl phosphate + Orthophosphate (R05627, EC 3.6.1.27). Catalysed by undecaprenyl-diphosphatase: bacA (SERP0339).
UDP-N-acetyl-D-glucosamine + di-trans,poly-cis-Undecaprenyl phosphate => beta-GlcNAc-P-undecaprenol. UDP-N-acetyl-D-glucosamine + di-trans,poly-cis-Undecaprenyl phosphate <=> UDP + beta-GlcNAc-P-undecaprenol (R12808). Catalysed by lipoteichoic acid polyisoprenyl-phosphate beta-N-acetylglucosaminyltransferase: SERP0363.
beta-GlcNAc-P-undecaprenol + Polyglycerolphosphate lipoteichoic acid => (DAG)1 (Glc)2 (GlcNAc)1 (Gro)2 (*)1 (P)2. n beta-GlcNAc-P-undecaprenol + Polyglycerolphosphate lipoteichoic acid <=> n di-trans,poly-cis-Undecaprenyl phosphate + G13185 (R12811). Catalysed by lipoteichoic acid glycosylation protein: SERP0809.
D-Alanine + (DAG)1 (Glc)2 (GlcNAc)1 (Gro)2 (*)1 (P)2 => (Ala)1 (DAG)1 (Glc)2 (GlcNAc)1 (Gro)2 (*)1 (P)2. ATP + D-Alanine + G13185 <=> AMP + Diphosphate + G13186 (R12812, EC 6.1.1.13). Catalysed by D-alanine--poly(phosphoribitol) ligase subunit 1: dltA (SERP0518); membrane protein involved in D-alanine export: dltB (SERP0519); D-alanine transfer protein: dltD (SERP0521); D-alanine--poly(phosphoribitol) ligase subunit 2: dltC (SERP0520).
D-Alanine + (DAG)1 (Gal)2 (Glc)1 (Gro)2 (*)1 (P)2 => (Ala)1 (DAG)1 (Gal)2 (Glc)1 (Gro)2 (*)1 (P)2. ATP + D-Alanine + G13192 <=> AMP + Diphosphate + G13193 (R12904, EC 6.1.1.13). Catalysed by D-alanine--poly(phosphoribitol) ligase subunit 1: dltA; membrane protein involved in D-alanine export: dltB; D-alanine transfer protein: dltD; D-alanine--poly(phosphoribitol) ligase subunit 2: dltC.
UDP-N-acetyl-D-glucosamine + di-trans,poly-cis-Undecaprenyl phosphate => N-Acetyl-alpha-D-glucosaminyl-diphospho-ditrans,octacis-undecaprenol. UDP-N-acetyl-D-glucosamine + di-trans,poly-cis-Undecaprenyl phosphate <=> N-Acetyl-alpha-D-glucosaminyl-diphospho-ditrans,octacis-undecaprenol + UMP (R12859, EC 2.7.8.33). Catalysed by UDP-GlcNAc:undecaprenyl-phosphate/decaprenyl-phosphate GlcNAc-1-phosphate transferase: SERP0414.
N-Acetyl-alpha-D-glucosaminyl-diphospho-ditrans,octacis-undecaprenol + UDP-N-acetyl-D-mannosamine => N-Acetyl-beta-D-mannosaminyl-(1->4)-N-acetyl-alpha-D-glucosaminyl-diphospho-ditrans,octacis-undecaprenol. UDP-N-acetyl-D-mannosamine + N-Acetyl-alpha-D-glucosaminyl-diphospho-ditrans,octacis-undecaprenol <=> N-Acetyl-beta-D-mannosaminyl-(1->4)-N-acetyl-alpha-D-glucosaminyl-diphospho-ditrans,octacis-undecaprenol + UDP (R06129, EC 2.4.1.187). Catalysed by N-acetylglucosaminyldiphosphoundecaprenol N-acetyl-beta-D-mannosaminyltransferase: tagA (SERP0295).
N-Acetyl-beta-D-mannosaminyl-(1->4)-N-acetyl-alpha-D-glucosaminyl-diphospho-ditrans,octacis-undecaprenol + CDP-glycerol => 4-O-[(2R)-1-Glycerophospho]-N-acetyl-beta-D-mannosaminyl-(1->4)-N-acetyl-alpha-D-glucosaminyl-diphospho-ditrans,octacis-undecaprenol. CDP-glycerol + N-Acetyl-beta-D-mannosaminyl-(1->4)-N-acetyl-alpha-D-glucosaminyl-diphospho-ditrans,octacis-undecaprenol <=> CMP + 4-O-[(2R)-1-Glycerophospho]-N-acetyl-beta-D-mannosaminyl-(1->4)-N-acetyl-alpha-D-glucosaminyl-diphospho-ditrans,octacis-undecaprenol (R12860, EC 2.7.8.44). Catalysed by teichoic acid glycerol-phosphate primase: SERP0298.
CDP-glycerol + 4-O-[(2R)-1-Glycerophospho]-N-acetyl-beta-D-mannosaminyl-(1->4)-N-acetyl-alpha-D-glucosaminyl-diphospho-ditrans,octacis-undecaprenol => PolyGroP-WTA. n CDP-glycerol + 4-O-[(2R)-1-Glycerophospho]-N-acetyl-beta-D-mannosaminyl-(1->4)-N-acetyl-alpha-D-glucosaminyl-diphospho-ditrans,octacis-undecaprenol <=> n CMP + PolyGroP-WTA (R12861, EC 2.7.8.12). Catalysed by CDP-glycerol glycerophosphotransferase: tagF (SERP1960).
PolyGroP-WTA + UDP-D-glucose => alpha-Glycosylated WTA. n UDP-D-glucose + PolyGroP-WTA <=> n UDP + alpha-Glycosylated WTA (R12862, EC 2.4.1.52). Catalysed by poly(glycerol-phosphate) alpha-glucosyltransferase: SERP0208.
D-Alanine + alpha-Glycosylated WTA => (Ala)1 (Glc)1 (GlcNAc)1 (Gro)2 (ManNAc)1 (*)1 (P)2 (PP-Und)1. ATP + D-Alanine + alpha-Glycosylated WTA <=> AMP + Diphosphate + G13180 (R12863, EC 6.1.1.13). Catalysed by D-alanine--poly(phosphoribitol) ligase subunit 1: dltA; membrane protein involved in D-alanine export: dltB; D-alanine transfer protein: dltD; D-alanine--poly(phosphoribitol) ligase subunit 2: dltC.
CDP-ribitol + Und-PP-GlcNAc-ManNAc-GroP-RboP => PolyRboP-WTA. n CDP-ribitol + Und-PP-GlcNAc-ManNAc-GroP-RboP <=> n CMP + PolyRboP-WTA (R12865, EC 2.7.8.47). Catalysed by CDP-ribitol ribitolphosphotransferase / teichoic acid ribitol-phosphate polymerase: SERP0198.
D-Alanine + beta-Glycosylated WTA => (Ala)1 (Glc)1 (GlcNAc)1 (Gro)1 (ManNAc)1 (Rib-ol)2 (*)1 (P)3 (PP-Und)1. ATP + D-Alanine + beta-Glycosylated WTA <=> AMP + Diphosphate + G13171 (R12867, EC 6.1.1.13). Catalysed by D-alanine--poly(phosphoribitol) ligase subunit 1: dltA; membrane protein involved in D-alanine export: dltB; D-alanine transfer protein: dltD; D-alanine--poly(phosphoribitol) ligase subunit 2: dltC.
(GlcNAc)1 (Gro)2 (ManNAc)1 (P)2 (PP-Und)1 + CDP-ribitol => (GlcNAc)1 (Gro)2 (ManNAc)1 (Rib-ol)1 (*)1 (P)3 (PP-Und)1. n CDP-ribitol + G13172 <=> n CMP + G13173 (R12869, EC 2.7.8.14). Catalysed by CDP-ribitol ribitolphosphotransferase / teichoic acid ribitol-phosphate polymerase: SERP0198.
D-Alanine + alpha-O-GlcNAcylated WTA => (Ala)1 (GlcNAc)2 (Gro)2 (ManNAc)1 (Rib-ol)1 (*)1 (P)3 (PP-Und)1. ATP + D-Alanine + alpha-O-GlcNAcylated WTA <=> AMP + Diphosphate + G13175 (R12871, EC 6.1.1.13). Catalysed by D-alanine--poly(phosphoribitol) ligase subunit 1: dltA; membrane protein involved in D-alanine export: dltB; D-alanine transfer protein: dltD; D-alanine--poly(phosphoribitol) ligase subunit 2: dltC.
D-Alanine + beta-O-GlcNAcylated WTA => (Ala)1 (GlcNAc)2 (Gro)2 (ManNAc)1 (Rib-ol)1 (*)1 (P)3 (PP-Und)1. ATP + D-Alanine + beta-O-GlcNAcylated WTA <=> AMP + Diphosphate + G13177 (R12873, EC 6.1.1.13). Catalysed by D-alanine--poly(phosphoribitol) ligase subunit 1: dltA; membrane protein involved in D-alanine export: dltB; D-alanine transfer protein: dltD; D-alanine--poly(phosphoribitol) ligase subunit 2: dltC.
D-Alanine + (GlcNAc)2 (Gro)2 (ManNAc)1 (Rib-ol)1 (*)1 (P)3 (PP-Und)1 => (Ala)1 (GlcNAc)2 (Gro)2 (ManNAc)1 (Rib-ol)1 (*)1 (P)3 (PP-Und)1. ATP + D-Alanine + G13178 <=> AMP + Diphosphate + G13179 (R12875, EC 6.1.1.13). Catalysed by D-alanine--poly(phosphoribitol) ligase subunit 1: dltA; membrane protein involved in D-alanine export: dltB; D-alanine transfer protein: dltD; D-alanine--poly(phosphoribitol) ligase subunit 2: dltC.
UDP-D-glucose + 1,2-Diacyl-sn-glycerol => beta-Glc-DAG. UDP-D-glucose + 1,2-Diacyl-sn-glycerol <=> UDP + beta-Glc-DAG (R12898, EC 2.4.1.315). Catalysed by processive 1,2-diacylglycerol beta-glucosyltransferase: ypfP (SERP0606).
UDP-D-glucose + beta-Glc-DAG => Glc2-DAG. UDP-D-glucose + beta-Glc-DAG <=> UDP + Glc2-DAG (R12899, EC 2.4.1.315). Catalysed by processive 1,2-diacylglycerol beta-glucosyltransferase: ypfP.
Phosphatidylglycerol + Glc2-DAG => GroP-Glc2DAG. Phosphatidylglycerol + Glc2-DAG <=> 1,2-Diacyl-sn-glycerol + GroP-Glc2DAG (R12900, EC 2.7.8.20). Catalysed by lipoteichoic acid synthase: SERP0379.
Phosphatidylglycerol + GroP-Glc2DAG => Polyglycerolphosphate lipoteichoic acid. n Phosphatidylglycerol + GroP-Glc2DAG <=> n 1,2-Diacyl-sn-glycerol + Polyglycerolphosphate lipoteichoic acid (R12901). Catalysed by lipoteichoic acid synthase: SERP0379.
Phosphatidylglycerol + GroP-Gal-Glc-DAG => Polyglycerolphosphate lipoteichoic acid. n Phosphatidylglycerol + GroP-Gal-Glc-DAG <=> n 1,2-Diacyl-sn-glycerol + Polyglycerolphosphate lipoteichoic acid (R12813). Catalysed by lipoteichoic acid synthase: SERP0379.

[Other genes on the map]
SERP0640: transcriptional regulator, putative [K01005; EC 2.7.8.-]
SERP0932: transcriptional regulator, putative [K01005; EC 2.7.8.-]
SERP1893: transcriptional regulator, putative [K01005; EC 2.7.8.-]
